Organism: Ricinus communis
Source: PlantRegMap
Method: promoter motif matches that lie in conserved elements or pass the FunTFBS conservation filter

Targets with a functional binding site (FunTFBS) (1):
29775.t000002

Targets with a motif in a conserved element (7):
29647.t000095 29676.t000018 29912.t000262 29983.t000062 30075.t000003 30128.t000233 30147.t000282

Regulon: 30147.t000208 targets
